A KEGG organism pathway
Organism: Aurantiacibacter gangjinensis (Prokaryotes > Bacteria > Alphaproteobacteria > Aurantiacibacter)
Projected from a reference pathway through KEGG orthologs, so not all of it need apply to this organism.

Reaction sequence 1:
1. Phosphatidate => CDP-diacylglycerol. CTP + Phosphatidate <=> Diphosphate + CDP-diacylglycerol (R01799, EC 2.7.7.41). Catalysed by phosphatidate cytidylyltransferase: BMF35_a2185.
2. CDP-diacylglycerol => Phosphatidylserine. CDP-diacylglycerol + L-Serine <=> CMP + Phosphatidylserine (R01800, EC 2.7.8.8). Catalysed by CDP-diacylglycerol---serine O-phosphatidyltransferase: BMF35_a2193.
3. Phosphatidylserine => Phosphatidylethanolamine. Phosphatidylserine <=> Phosphatidylethanolamine + CO2 (R02055, EC 4.1.1.65). Catalysed by phosphatidylserine decarboxylase: BMF35_a0463, BMF35_a2194.

Further reactions:
  sn-Glycero-3-phosphocholine => sn-Glycerol 3-phosphate + Choline. sn-Glycero-3-phosphocholine + H2O <=> Choline + sn-Glycerol 3-phosphate (R01030, EC 3.1.4.46). Catalysed by glycerophosphoryl diester phosphodiesterase: BMF35_a0355.
  sn-Glycerol 3-phosphate <=> Glycerone phosphate. sn-Glycerol 3-phosphate + NAD+ <=> Glycerone phosphate + NADH + H+ (R00842, EC 1.1.1.94). Catalysed by glycerol-3-phosphate dehydrogenase (NAD(P)+): BMF35_a1319.
  1-Acyl-sn-glycerol 3-phosphate => Phosphatidate. Phosphatidate + CoA <=> 1-Acyl-sn-glycerol 3-phosphate + Acyl-CoA (R02241, EC 2.3.1.51). Catalysed by 1-acyl-sn-glycerol-3-phosphate acyltransferase: BMF35_a0942.
  sn-Glycerol 3-phosphate <=> Glycerone phosphate. sn-Glycerol 3-phosphate + NADP+ <=> Glycerone phosphate + NADPH + H+ (R00844, EC 1.1.1.94). Catalysed by glycerol-3-phosphate dehydrogenase (NAD(P)+): BMF35_a1319.
  sn-Glycerol 3-phosphate => 1-Acyl-sn-glycerol 3-phosphate. Acyl phosphate + sn-Glycerol 3-phosphate <=> 1-Acyl-sn-glycerol 3-phosphate + Orthophosphate (R12241, EC 2.3.1.275). Catalysed by acyl phosphate:glycerol-3-phosphate acyltransferase: BMF35_a2127.
  sn-Glycero-3-phosphoethanolamine => Ethanolamine + sn-Glycerol 3-phosphate. sn-Glycero-3-phosphoethanolamine + H2O <=> Ethanolamine + sn-Glycerol 3-phosphate (R01470, EC 3.1.4.46). Catalysed by glycerophosphoryl diester phosphodiesterase: BMF35_a0355.
  CDP-diacylglycerol => Phosphatidylglycerophosphate. CDP-diacylglycerol + sn-Glycerol 3-phosphate <=> CMP + Phosphatidylglycerophosphate (R01801, EC 2.7.8.5). Catalysed by CDP-diacylglycerol---glycerol-3-phosphate 3-phosphatidyltransferase: BMF35_a2155.
  Phosphatidylglycerol => Cardiolipin. 2 Phosphatidylglycerol <=> Cardiolipin + Glycerol (R07390, EC 2.7.8.-). Catalysed by cardiolipin synthase A/B: BMF35_b0196.

Other genes on the map:
  BMF35_a0236: Lysophospholipase L2 [K01048; EC 3.1.1.5]

This pathway is Glycerophospholipid metabolism - Aurantiacibacter gangjinensis.
KEGG pathway egn00564
Class: Metabolism > Lipid metabolism

Modules complete in this genome:
  Phosphatidylethanolamine (PE) biosynthesis, PA => PS => PE (M00093)
